ITGA5
Organism: Ovis aries

Ligands in cell-cell communication lists:
1. ADAM15: listed by ConnectomeDB2025; inferred from the human pair; PMID 9914169
2. ADAM17: listed by ConnectomeDB2025; inferred from the human pair; PMID 14970227
3. AGGF1: listed by ConnectomeDB2025; inferred from the human pair; PMID 34551592
4. ANGPT1: listed by ConnectomeDB2025; inferred from the human pair; PMID 15781448
5. ANGPT2: listed by ConnectomeDB2025; inferred from the human pair; PMID 16424009
6. ANGPTL2: listed by ConnectomeDB2025; inferred from the human pair; PMID 29074299
7. ANGPTL4: listed by ConnectomeDB2025; inferred from the human pair; PMID 21841165
8. CCN2: listed by ConnectomeDB2025; inferred from the human pair; PMID 18167060
9. CCN3: listed by ConnectomeDB2025; inferred from the human pair; PMID 12695522
10. CCN4: listed by ConnectomeDB2025; inferred from the human pair; PMID 29330021
11. CD40LG: listed by ConnectomeDB2025; inferred from the human pair; PMID 22461623, 33571526
12. COL18A1: listed by ConnectomeDB2025; inferred from the human pair; PMID 11158588, 12682293
13. COL4A3: listed by ConnectomeDB2025; inferred from the human pair; PMID 12682293
14. CXCL12: listed by ConnectomeDB2025; inferred from the human pair; PMID 29301984
15. ENSOARG00020006782: listed by ConnectomeDB2025; inferred from the human pair; PMID 25398877
16. ENSOARG00020010589: listed by ConnectomeDB2025; inferred from the human pair; PMID 16917498, 29440144
17. FBN1: listed by ConnectomeDB2025; inferred from the human pair; PMID 12807887, 20686071
18. FN1: listed by ConnectomeDB2025; inferred from the human pair; PMID 36812915, 9211865
19. IL1B (Interleukin-1 beta): listed by ConnectomeDB2025; inferred from the human pair; PMID 29030430
20. L1CAM: listed by ConnectomeDB2025; inferred from the human pair; PMID 10871287, 8557754, 9396761
21. MIA: listed by ConnectomeDB2025; inferred from the human pair; PMID 16517605
22. SPP1 (Osteopontin): listed by ConnectomeDB2025; inferred from the human pair; PMID 39721032
23. TGM2: listed by ConnectomeDB2025; inferred from the human pair; PMID 10816592
24. THBS4: listed by ConnectomeDB2025; inferred from the human pair; PMID 32567740
25. THY1: listed by ConnectomeDB2025; inferred from the human pair; PMID 25216363
26. VTN: listed by ConnectomeDB2025; inferred from the human pair; PMID 11331280